Biotin biosynthesis in Candidatus Thiodiazotropha CDECU1

Genome GCF_963455295.1 (Gammaproteobacteria); 6 of 8 orthologous groups present.

- UbiE, Ubiquinone/menaquinone biosynthesis C-methylase UbiE/MenG (COG2226): R2K28_RS00290 (WP_316367446.1, 249 aa), R2K28_RS00765 (WP_316367532.1, 242 aa), R2K28_RS01915 (WP_316367736.1, 229 aa), R2K28_RS02145 (WP_316367779.1, 288 aa), R2K28_RS05200 (WP_316368309.1, 282 aa), R2K28_RS06720 (WP_316368627.1, 268 aa), R2K28_RS16000 (WP_316365982.1, 260 aa), R2K28_RS17005 (WP_316366314.1, 292 aa), R2K28_RS17925 (WP_316366613.1, 282 aa), R2K28_RS18280 (WP_316366732.1, 273 aa), R2K28_RS19250 (WP_316367015.1, 259 aa)
- BioF, 7-keto-8-aminopelargonate synthetase (COG0156; EC 2.3.1.47): R2K28_RS17015 (WP_316369771.1, 386 aa)
- BioA, Adenosylmethionine-8-amino-7-oxononanoate aminotransferase (COG0161; EC 2.6.1.62): R2K28_RS01360 (WP_316367641.1, 429 aa)
- BioD, Dethiobiotin synthetase (COG0132; EC 6.3.3.3): R2K28_RS17000 (WP_316366312.1, 228 aa)
- BioB, Biotin synthase (COG0502; EC 2.8.1.6): R2K28_RS17020 (WP_316366318.1, 336 aa)
- BirA2, Biotin-protein ligase (COG0340; EC 6.3.4.15): R2K28_RS01630 (WP_316367684.1, 329 aa)
Not found in this genome: CypX (COG2124), BioW (COG1424)
